# Acinetobacter baumannii P7774

Carbohydrate-active enzymes of this genome, by CAZy family (locus or protein name [GenBank protein]).
Taxonomy ID: 470
Lineage: cellular organisms; Bacteria; Pseudomonadati; Pseudomonadota; Gammaproteobacteria; Moraxellales; Moraxellaceae; Acinetobacter; Acinetobacter calcoaceticus/baumannii complex
Glycoside Hydrolases (GH) in 21 proteins; GlycosylTransferases (GT) in 21 proteins; Carbohydrate Esterases (CE) in 3 proteins; Carbohydrate-Binding Modules (CBM) in 5 proteins

GH3 (1): FED54_08165 (NagZ) [QCR88647.1]
GH19 (1): FED54_18720 [QCR90537.1]
GH23 (6): FED54_01015 [QCR87396.1]; FED54_01035 [QCR87399.1]; FED54_02660 [QCR87681.1]; FED54_19445 [QCR90671.1]; FED54_06245 [QCR88303.1]; FED54_18775 [QCR90548.1]
GH23+CBM50+CBM50+CBM50+CBM50+CBM50+CBM50+CBM50+CBM50 (1): FED54_10995 [QCR89138.1]
GH24 (1): FED54_19405 [QCR90663.1]
GH25 (1): FED54_06310 [QCR88316.1]
GH103 (2): FED54_19670 (MltB) [QCR90714.1]; FED54_05270 [QCR90851.1]
GH108 (4): FED54_16970 [QCR90226.1]; FED54_12195 [QCR89354.1]; FED54_11825 [QCR89286.1]; FED54_07925 [QCR88600.1]
GHnc (3): FED54_20840 (fragment) [QCR91107.1]; FED54_00535 (MltG) [QCR87309.1]; FED54_19675 [QCR90715.1]
GT2 (5): FED54_00825 [QCR87365.1]; FED54_00325 [QCR87274.1]; FED54_18120 (PgaC) [QCR90433.1]; FED54_10395 (PgaC) [QCR89033.1]; FED54_18515 [QCR90506.1]
GT4 (6): FED54_02265 [QCR87615.1]; FED54_02275 [QCR87617.1]; FED54_07580 [QCR88535.1]; FED54_05625 [QCR88194.1]; FED54_05605 [QCR88191.1]; FED54_08175 [QCR90874.1]
GT8 (1): FED54_02250 [QCR87613.1]
GT19 (1): FED54_14650 [QCR89802.1]
GT20 (1): FED54_09625 (fragment) [QCR90894.1]
GT28 (1): FED54_04315 (MurG) [QCR87967.1]
GT30 (1): FED54_04190 [QCR87942.1]
GT51 (3): FED54_03535 (PonA) [QCR87834.1]; FED54_19240 (MrcB) [QCR90635.1]; FED54_10645 (MtgA) [QCR89077.1]
GT119 (2): FED54_19665 (RodA) [QCR90713.1]; FED54_06620 (FtsW) [QCR88371.1]
CE4 (1): FED54_04395 (PuuE) [QCR87980.1]
CE4+GH153 (1): FED54_10390 (PgaB) [QCR89032.1]
CE11 (1): FED54_04285 [QCR87961.1]
CBM50 (4): FED54_00010 [QCR87215.1]; FED54_04495 [QCR87997.1]; FED54_09710 (LysM) [QCR88912.1]; FED54_06175 [QCR88294.1]